A KEGG organism pathway
Organism: Vulpes lagopus (Arctic fox) (Eukaryotes > Animals > Mammals > Carnivora)
The steps and any description are KEGG's general ones. This genome's genes are matched to them by orthology.

## Reaction sequence 1
(1) L-Tryptophan => L-Formylkynurenine. L-Tryptophan + Oxygen <=> L-Formylkynurenine (R00678, EC 1.13.11.11, 1.13.11.52). Catalysed by tryptophan 2,3-dioxygenase: TDO2 (121481295); indoleamine 2,3-dioxygenase: IDO2 (121489289), IDO1 (121489290).
(2) L-Formylkynurenine => L-Kynurenine. L-Formylkynurenine + H2O <=> Formate + L-Kynurenine (R01959, EC 3.5.1.9). Catalysed by arylformamidase: AFMID (121473628).
(3) L-Kynurenine => 3-Hydroxy-L-kynurenine. L-Kynurenine + Oxygen + NADPH + H+ <=> 3-Hydroxy-L-kynurenine + NADP+ + H2O (R01960, EC 1.14.13.9). Catalysed by kynurenine 3-monooxygenase: KMO (121488935).
(4) 3-Hydroxy-L-kynurenine => 3-Hydroxyanthranilate. 3-Hydroxy-L-kynurenine + H2O <=> 3-Hydroxyanthranilate + L-Alanine (R02668, EC 3.7.1.3). Catalysed by kynureninase: KYNU (121481775).
(5) 3-Hydroxyanthranilate => 2-Amino-3-carboxymuconate semialdehyde. 3-Hydroxyanthranilate + Oxygen <=> 2-Amino-3-carboxymuconate semialdehyde (R02665, EC 1.13.11.6). Catalysed by 3-hydroxyanthranilate 3,4-dioxygenase: HAAO (121491711).
(6) 2-Amino-3-carboxymuconate semialdehyde => 2-Aminomuconate semialdehyde. 2-Amino-3-carboxymuconate semialdehyde <=> 2-Aminomuconate semialdehyde + CO2 (R04323, EC 4.1.1.45). Catalysed by aminocarboxymuconate-semialdehyde decarboxylase: ACMSD (121481927).
(7) 2-Aminomuconate semialdehyde => 2-Aminomuconate. 2-Aminomuconate semialdehyde + NAD+ + H2O <=> 2-Aminomuconate + H+ + NADH (R03889, EC 1.2.1.32). Catalysed by aminomuconate-semialdehyde dehydrogenase: ALDH8A1 (121485398).

## Reaction sequence 2
(1) L-Tryptophan => 5-Hydroxy-L-tryptophan. Tetrahydrobiopterin + L-Tryptophan + Oxygen <=> 5-Hydroxy-L-tryptophan + Dihydrobiopterin + H2O (R01814, EC 1.14.16.4). Catalysed by tryptophan 5-monooxygenase: TPH1 (121476514), TPH2 (121491914).
(2) 5-Hydroxy-L-tryptophan => Serotonin. 5-Hydroxy-L-tryptophan <=> Serotonin + CO2 (R02701, EC 4.1.1.28). Catalysed by aromatic-L-amino-acid/L-tryptophan decarboxylase: DDC (121472052).
(3) Serotonin => N-Acetylserotonin. Acetyl-CoA + Serotonin <=> CoA + N-Acetylserotonin (R02911, EC 2.3.1.87). Catalysed by arylalkylamine N-acetyltransferase: AANAT (121473674).
(4) N-Acetylserotonin => Melatonin. S-Adenosyl-L-methionine + N-Acetylserotonin <=> S-Adenosyl-L-homocysteine + Melatonin (R03130, EC 2.1.1.4). Catalysed by acetylserotonin O-methyltransferase: ASMT (121483444).

## Further reactions
- L-Tryptophan => Tryptamine. L-Tryptophan <=> Tryptamine + CO2 (R00685, EC 4.1.1.105, 4.1.1.28). Catalysed by aromatic-L-amino-acid/L-tryptophan decarboxylase: DDC.
- 3-Hydroxyanthranilate => Cinnavalininate. 2 3-Hydroxyanthranilate + 4 Oxygen <=> Cinnavalininate + 2 Superoxide + 2 Hydrogen peroxide + 2 H+ (R02670, EC 1.11.1.6). Catalysed by catalase: CAT (121501679).
- Indole-3-acetaldehyde => Indole-3-acetate. Indole-3-acetaldehyde + NAD+ + H2O <=> Indole-3-acetate + NADH + H+ (R02678, EC 1.2.1.3). Catalysed by aldehyde dehydrogenase (NAD+): ALDH2 (121475533), 121482369, ALDH16A1 (121484865), ALDH1B1 (121495509), ALDH3A2 (121499491); aldehyde dehydrogenase family 9 member A1: ALDH9A1 (121471727); aldehyde dehydrogenase family 7 member A1: ALDH7A1 (121494986).
- L-Tryptophan => Indolepyruvate. L-Tryptophan + H2O + Oxygen <=> Indolepyruvate + Ammonia + Hydrogen peroxide (R00677, EC 1.4.3.2). Catalysed by L-amino-acid oxidase: IL4I1 (121478904), 121481065.
- L-Formylkynurenine => Formylanthranilate. L-Formylkynurenine + H2O <=> Formylanthranilate + L-Alanine (R03936, EC 3.7.1.3). Catalysed by kynureninase: KYNU.
- Formylanthranilate => Anthranilate. Formylanthranilate + H2O <=> Formate + Anthranilate (R00988, EC 3.5.1.9). Catalysed by arylformamidase: AFMID.
- L-Kynurenine => Anthranilate. L-Kynurenine + H2O <=> Anthranilate + L-Alanine (R00987, EC 3.7.1.3). Catalysed by kynureninase: KYNU.
- L-Kynurenine => 4-(2-Aminophenyl)-2,4-dioxobutanoate. L-Kynurenine + 2-Oxoglutarate <=> 4-(2-Aminophenyl)-2,4-dioxobutanoate + L-Glutamate (R01956, EC 2.6.1.7). Catalysed by kynurenine---oxoglutarate transaminase / cysteine-S-conjugate beta-lyase / glutamine---phenylpyruvate transaminase: KYAT1 (121473545), KYAT3 (121487504); kynurenine/2-aminoadipate aminotransferase: AADAT (121497055).
- 3-Hydroxy-L-kynurenine => 4-(2-Amino-3-hydroxyphenyl)-2,4-dioxobutanoate. 3-Hydroxy-L-kynurenine + 2-Oxoglutarate <=> 4-(2-Amino-3-hydroxyphenyl)-2,4-dioxobutanoate + L-Glutamate (R04171, EC 2.6.1.7). Catalysed by kynurenine---oxoglutarate transaminase / cysteine-S-conjugate beta-lyase / glutamine---phenylpyruvate transaminase: KYAT1, KYAT3; kynurenine/2-aminoadipate aminotransferase: AADAT.
- 3-Hydroxykynurenamine => 4,8-Dihydroxyquinoline. 3-Hydroxykynurenamine + Oxygen <=> 4,8-Dihydroxyquinoline + Ammonia + Hydrogen peroxide (R04907, EC 1.4.3.4). Catalysed by monoamine oxidase: MAOB (121482886), MAOA (121482950).
- 2-Oxoadipate => Glutaryl-CoA. 2-Oxoadipate + CoA + NAD+ <=> Glutaryl-CoA + CO2 + NADH + H+ (R01933, EC 1.2.1.-). Catalysed by dihydrolipoyl dehydrogenase: DLD (121471968); 2-oxoglutarate dehydrogenase E2 component (dihydrolipoamide succinyltransferase): DLST (121493341); 2-oxoadipate dehydrogenase E1 component: DHTKD1 (121497342).
- Glutaryl-CoA => Crotonoyl-CoA. Glutaryl-CoA + Electron-transferring flavoprotein <=> Crotonoyl-CoA + Reduced electron-transferring flavoprotein + CO2 (R02488, EC 1.3.8.6). Catalysed by glutaryl-CoA dehydrogenase: GCDH (121496083).
- Crotonoyl-CoA => (S)-3-Hydroxybutanoyl-CoA. (S)-3-Hydroxybutanoyl-CoA <=> Crotonoyl-CoA + H2O (R03026, EC 4.2.1.17). Catalysed by enoyl-CoA hydratase: ECHS1 (121484369); enoyl-CoA hydratase / 3-hydroxyacyl-CoA dehydrogenase / 3,2-trans-enoyl-CoA isomerase: EHHADH (121477417); enoyl-CoA hydratase / long-chain 3-hydroxyacyl-CoA dehydrogenase: HADHA (121490718).
- (S)-3-Hydroxybutanoyl-CoA => Acetoacetyl-CoA. (S)-3-Hydroxybutanoyl-CoA + NAD+ <=> Acetoacetyl-CoA + NADH + H+ (R01975, EC 1.1.1.35). Catalysed by 3-hydroxyacyl-CoA dehydrogenase: HADH (121493114); enoyl-CoA hydratase / 3-hydroxyacyl-CoA dehydrogenase / 3,2-trans-enoyl-CoA isomerase: EHHADH.
- Acetoacetyl-CoA => Acetyl-CoA. 2 Acetyl-CoA <=> CoA + Acetoacetyl-CoA (R00238, EC 2.3.1.9). Catalysed by acetyl-CoA C-acetyltransferase: ACAT2 (121484079), ACAT1 (121499983).
- 5-Hydroxy-L-tryptophan => 5-Hydroxy-N-formylkynurenine. 5-Hydroxy-L-tryptophan + Oxygen <=> 5-Hydroxy-N-formylkynurenine (R02702, EC 1.13.11.52). Catalysed by indoleamine 2,3-dioxygenase: IDO2, IDO1.
- 5-Hydroxy-N-formylkynurenine => 5-Hydroxykynurenine. 5-Hydroxy-N-formylkynurenine + H2O <=> 5-Hydroxykynurenine + Formate (R04911, EC 3.5.1.9). Catalysed by arylformamidase: AFMID.
- 5-Hydroxykynurenine => 5-Hydroxykynurenamine. 5-Hydroxykynurenamine + CO2 <=> 5-Hydroxykynurenine (R04909, EC 4.1.1.28). Catalysed by aromatic-L-amino-acid/L-tryptophan decarboxylase: DDC.
- 5-Hydroxykynurenamine => 4,6-Dihydroxyquinoline. 5-Hydroxykynurenamine + H2O + Oxygen <=> 4,6-Dihydroxyquinoline + Ammonia + Hydrogen peroxide + H2O (R04908, EC 1.4.3.4). Catalysed by monoamine oxidase: MAOB, MAOA.
- Serotonin => 5-Hydroxyindoleacetaldehyde. Serotonin + H2O + Oxygen <=> 5-Hydroxyindoleacetaldehyde + Ammonia + Hydrogen peroxide (R02908, EC 1.4.3.4). Catalysed by monoamine oxidase: MAOB, MAOA.
- 5-Hydroxyindoleacetaldehyde => 5-Hydroxyindoleacetate. 5-Hydroxyindoleacetaldehyde + NAD+ + H2O <=> 5-Hydroxyindoleacetate + H+ + NADH (R04903, EC 1.2.1.3). Catalysed by aldehyde dehydrogenase (NAD+): ALDH2, 121482369, ALDH16A1, ALDH1B1, ALDH3A2; aldehyde dehydrogenase family 9 member A1: ALDH9A1; aldehyde dehydrogenase family 7 member A1: ALDH7A1.
- 5-Hydroxyindoleacetate => 5-Methoxyindoleacetate. S-Adenosyl-L-methionine + 5-Hydroxyindoleacetate <=> S-Adenosyl-L-homocysteine + 5-Methoxyindoleacetate (R04905, EC 2.1.1.4). Catalysed by acetylserotonin O-methyltransferase: ASMT.
- 5-Hydroxyindoleacetaldehyde => 5-Hydroxyindoleacetate. 5-Hydroxyindoleacetaldehyde + Oxygen + H2O <=> 5-Hydroxyindoleacetate + Hydrogen peroxide (R04904, EC 1.2.3.1). Catalysed by aldehyde oxidase: 121480502, 121480828.
- Serotonin => Formyl-5-hydroxykynurenamine. Serotonin + Oxygen <=> Formyl-5-hydroxykynurenamine (R02909, EC 1.13.11.52). Catalysed by indoleamine 2,3-dioxygenase: IDO2, IDO1.
- Melatonin => Formyl-N-acetyl-5-methoxykynurenamine. Melatonin + Oxygen <=> Formyl-N-acetyl-5-methoxykynurenamine (R03628, EC 1.13.11.52). Catalysed by indoleamine 2,3-dioxygenase: IDO2, IDO1.
- Melatonin => 6-Hydroxymelatonin. Melatonin + [Reduced NADPH---hemoprotein reductase] + Oxygen <=> 6-Hydroxymelatonin + [Oxidized NADPH---hemoprotein reductase] + H2O (R03629, EC 1.14.14.1). Catalysed by cytochrome P450 family 1 subfamily A1: 121484958; cytochrome P450 family 1 subfamily A2: 121484959; cytochrome P450 family 1 subfamily B1: 121491956.
- Tryptamine => Indole-3-acetaldehyde. Tryptamine + H2O + Oxygen <=> Indole-3-acetaldehyde + Ammonia + Hydrogen peroxide (R02173, EC 1.4.3.22, 1.4.3.4). Catalysed by monoamine oxidase: MAOB, MAOA; diamine oxidase: AOC1 (121490161).

Name of this pathway: Tryptophan metabolism - Vulpes lagopus (Arctic fox)
KEGG pathway vlg00380
Class: Metabolism > Amino acid metabolism

## Modules complete in this genome
- Melatonin biosynthesis, animals, tryptophan => serotonin => melatonin (M00037)
- Tryptophan metabolism, tryptophan => kynurenine => 2-aminomuconate (M00038)
- NAD biosynthesis, tryptophan => quinolinate => NAD (M00912)
